Organism: Solanum tuberosum
Source: MapMan bin assignment (Mercator4 v7, UniTato)

Genes assigned to this bin (13):
Sotub07g016350, Soltu.DM.05G013410, Sotub05g019070, Soltu.DM.07G015770, Soltu.DM.07G013110, Soltu.DM.07G013070, Soltu.DM.05G024560, Soltu.DM.04G003730, Soltu.DM.01G000210, Soltu.DM.01G000200, Soltu.DM.07G013080, Soltu.DM.04G004020, Soltu.DM.01G027190

MapMan bin: RNA biosynthesis > transcriptional co-regulation > bridging activity of transcription factor to chromatin remodeling > chromatin-interacting factor *(OBE/TTA)
Identifier: 14.6.1.3
Parent bin: RNA biosynthesis > transcriptional co-regulation > bridging activity of transcription factor to chromatin remodeling
